Protein biosynthesis > ribosome biogenesis > large ribosomal subunit (LSU) > LSU proteome > component RPL6
Durio zibethinus, MapMan bin assignment (PLAZA 5.0)

Identifier: 17.1.2.1.4
Parent bin: Protein biosynthesis > ribosome biogenesis > large ribosomal subunit (LSU) > LSU proteome

Genes assigned to this bin (5):
Duzib093G0505, Duzib093G1904, Duzib106G0953, Duzib106G1020, Duzib128G0882
